A KEGG organism pathway
Organism: Noviherbaspirillum sp. UKPF54 (Prokaryotes > Bacteria > Betaproteobacteria > Noviherbaspirillum)
Genes are placed on KEGG's reference pathway by orthology. The organism may not use every step.

Reaction sequence 1 (genes listed for only part of it)
1. Triacylglycerol => 1,2-Diacyl-sn-glycerol. Triacylglycerol + H2O <=> 1,2-Diacyl-sn-glycerol + Fatty acid (R02250, EC 3.1.1.3). Catalysed by triacylglycerol lipase: FAY22_01455, FAY22_07155, FAY22_14250.
2. 1,2-Diacyl-sn-glycerol => 1-Acylglycerol. 1,2-Diacyl-sn-glycerol + H2O <=> 1-Acylglycerol + Fatty acid (R02687, EC 3.1.1.3). Catalysed by triacylglycerol lipase: FAY22_01455, FAY22_07155, FAY22_14250.
3. 1-Acylglycerol => Glycerol. Reaction R01351. No gene is listed for this step.

Further reactions
- sn-Glycerol 3-phosphate => 1-Acyl-sn-glycerol 3-phosphate. sn-Glycerol 3-phosphate + Acyl-CoA <=> 1-Acyl-sn-glycerol 3-phosphate + CoA (R00851, EC 2.3.1.15). Catalysed by glycerol-3-phosphate O-acyltransferase: plsB (FAY22_19500).
- 1-Acyl-sn-glycerol 3-phosphate => Phosphatidate. Phosphatidate + CoA <=> 1-Acyl-sn-glycerol 3-phosphate + Acyl-CoA (R02241, EC 2.3.1.51). Catalysed by 1-acyl-sn-glycerol-3-phosphate acyltransferase: FAY22_13435, FAY22_00115.
- 1,2-Diacyl-sn-glycerol => Triacylglycerol. Triacylglycerol + CoA <=> 1,2-Diacyl-sn-glycerol + Acyl-CoA (R02251, EC 2.3.1.20). Catalysed by wax synthase / diacylglycerol O-acyltransferase: FAY22_01805, FAY22_02570, FAY22_16640, FAY22_11650.
- Glycerol => sn-Glycerol 3-phosphate. ATP + Glycerol <=> ADP + sn-Glycerol 3-phosphate (R00847, EC 2.7.1.30). Catalysed by glycerol kinase: glpK (FAY22_13790).
- Acyl phosphate + sn-Glycerol 3-phosphate => 1-Acyl-sn-glycerol 3-phosphate. Acyl phosphate + sn-Glycerol 3-phosphate <=> 1-Acyl-sn-glycerol 3-phosphate + Orthophosphate (R12241, EC 2.3.1.275). Catalysed by acyl phosphate:glycerol-3-phosphate acyltransferase: plsY (FAY22_00280).
- 1,2-Diacyl-sn-glycerol => Phosphatidate. ATP + 1,2-Diacyl-sn-glycerol <=> ADP + Phosphatidate (R02240, EC 2.7.1.107). Catalysed by diacylglycerol kinase (ATP): FAY22_11545.
- 1,2-Diacyl-sn-glycerol => 3-D-Glucosyl-1,2-diacylglycerol. UDP-glucose + 1,2-Diacyl-sn-glycerol <=> UDP + 3-D-Glucosyl-1,2-diacylglycerol (R02689, EC 2.4.1.315). Catalysed by processive 1,2-diacylglycerol beta-glucosyltransferase: FAY22_10670.
- 3-D-Glucosyl-1,2-diacylglycerol => Diglucosyldiacylglycerol. 3-D-Glucosyl-1,2-diacylglycerol + UDP-glucose <=> Diglucosyldiacylglycerol + UDP (R04377, EC 2.4.1.315). Catalysed by processive 1,2-diacylglycerol beta-glucosyltransferase: FAY22_10670.
- 1,2-Diacyl-sn-glycerol => 1,2-Diacyl-3-alpha-D-glucosyl-sn-glycerol. UDP-glucose + 1,2-Diacyl-sn-glycerol <=> UDP + 1,2-Diacyl-3-alpha-D-glucosyl-sn-glycerol (R10850, EC 2.4.1.337). Catalysed by 1,2-diacylglycerol 3-alpha-glucosyltransferase/glucuronosyltransferase: FAY22_10675.
- D-Glyceraldehyde <=> D-Glycerate. D-Glyceraldehyde + NAD+ + H2O <=> D-Glycerate + NADH + H+ (R01752, EC 1.2.1.3). Catalysed by aldehyde dehydrogenase (NAD+): FAY22_19525, FAY22_17185.
- D-Glycerate => 2-Phospho-D-glycerate. D-Glycerate + ATP <=> 2-Phospho-D-glycerate + ADP (R08572, EC 2.7.1.165). Catalysed by glycerate 2-kinase: FAY22_00935.
- Glycerol <=> D-Glyceraldehyde. Glycerol + NADP+ <=> D-Glyceraldehyde + NADPH + H+ (R01041, EC 1.1.1.2). Catalysed by alcohol dehydrogenase (NADP+): FAY22_15750.
- Acyl-[acyl-carrier protein] => Acyl phosphate. Acyl-[acyl-carrier protein] + Orthophosphate <=> Acyl phosphate + Acyl-carrier protein (R12240, EC 2.3.1.274). Catalysed by phosphate acyltransferase: plsX (FAY22_05790).

Name of this pathway: Glycerolipid metabolism - Noviherbaspirillum sp. UKPF54
KEGG pathway nok00561
Class: Metabolism > Lipid metabolism
